DNA replication - Halobacillus halophilus
KEGG pathway hhd03030
Organism: Halobacillus halophilus (Prokaryotes > Bacteria > Bacilli > Halobacillus)
The steps and any description are KEGG's general ones. This genome's genes are matched to them by orthology.
Class: Genetic Information Processing > Replication and repair

Genes
* HBHAL_1481: exonuclease domain protein [K02342; EC 2.7.7.7]
* HBHAL_3177: DNA polymerase III epsilon subunit [K02342; EC 2.7.7.7]
* HBHAL_3464: DNA polymerase III epsilon subunit [K02342; EC 2.7.7.7]
* dnaE (HBHAL_3768): DNA polymerase III alpha subunit [K02337; EC 2.7.7.7]
* polC (HBHAL_3073): DNA polymerase III (gram-positive type) [K03763; EC 2.7.7.7]
* dnaX (HBHAL_1036): DNA polymerase III gamma/tau subunit [K02343; EC 2.7.7.7]
* holB (HBHAL_1047): DNA polymerase III delta' subunit [K02341; EC 2.7.7.7]
* holA (HBHAL_3582): DNA polymerase III delta subunit [K02340; EC 2.7.7.7]
* dnaN (HBHAL_1002): DNA polymerase III beta subunit [K02338; EC 2.7.7.7]
* dnaC2 (HBHAL_5072): replicative DNA helicase [K02314; EC 5.6.2.3]
* dnaC1 (HBHAL_5129): replicative DNA helicase [K02314; EC 5.6.2.3]
* dnaG (HBHAL_3548): DNA primase [K02316; EC 2.7.7.101]
* ssb (HBHAL_5143): single-strand DNA-binding protein [K03111]
* rnhA (HBHAL_3229): ribonuclease H [K03469; EC 3.1.26.4]
* HBHAL_3402: RNaseH domain protein [K03469; EC 3.1.26.4]
* rnhB (HBHAL_3018): ribonuclease HII [K03470; EC 3.1.26.4]
* rnhC (HBHAL_3727): ribonuclease HIII [K03471; EC 3.1.26.4]
* polA (HBHAL_3753): DNA polymerase I [K02335; EC 2.7.7.7]
* ligA (HBHAL_1609): NAD-dependent DNA ligase LigA [K01972; EC 6.5.1.2]
